Mycolic acid biosynthesis - Acidithiobacillus sulfuriphilus
KEGG pathway asuu00074
Organism: Acidithiobacillus sulfuriphilus (Prokaryotes > Bacteria > other Pseudomonadota > Acidithiobacillus)
Derived from the reference map by orthology, which does not show that the pathway is active here.
Only part of this genome's gene assignments is listed here.
Class: Metabolism > Lipid metabolism

Reactions
* Apo-[acyl-carrier protein] => Acyl-carrier protein. CoA + Apo-[acyl-carrier protein] <=> Adenosine 3',5'-bisphosphate + Acyl-carrier protein (R01625, EC 2.7.8.7). Catalysed by holo-[acyl-carrier protein] synthase: acpS (EC580_006035).
